One subsystem of EMBL GEMs Actinomadura chibensis NBRC 106107, a genome-scale metabolic model of Actinomadura chibensis NBRC 106107: 106 reactions and 82 genes.
The model file names no subsystems; reactions are grouped by the subsystem or pathway that their identifiers have in BiGG, VMH, KEGG or MetaCyc, so a group may be only a fragment of its pathway.

1. 2',3'-cyclic-nucleotide phosphodiesterase (UMP) (periplasm), EC 3.1.4.16
   2',3'-Cyclic UMP + H2O -> 3'-UMP + H+  (periplasm)
   Genes: WP_067899844.1

2. 3'-nucleotidase (UMP) (periplasm), EC 3.1.3.6
   3'-UMP + H2O -> Phosphate + Uridine  (periplasm)
   Genes: WP_067899844.1

3. 2',3'-cyclic-nucleotide phosphodiesterase (CMP) (periplasm), EC 3.1.4.16
   2',3'-Cyclic CMP + H2O -> 3'-cmp + H+  (periplasm)
   Genes: WP_067899844.1

4. 3'-nucleotidase (CMP) (periplasm), EC 3.1.3.6
   3'-cmp + H2O -> Cytidine + Phosphate  (periplasm)
   Genes: WP_067899844.1

5. 2',3'-cyclic-nucleotide phosphodiesterase (AMP) (periplasm), EC 3.1.4.16
   2',3'-Cyclic AMP + H2O -> 3'-AMP + H+  (periplasm)
   Genes: WP_067899844.1

6. 3'-nucleotidase (AMP) (periplasm), EC 3.1.3.6
   3'-AMP + H2O -> Adenosine + Phosphate  (periplasm)
   Genes: WP_067899844.1

7. 2',3'-cyclic-nucleotide phosphodiesterase (GMP) (periplasm), EC 3.1.4.16
   2',3'-Cyclic GMP + H2O -> 3'-GMP + H+  (periplasm)
   Genes: WP_067899844.1

8. 3'-nucleotidase (GMP) (periplasm), EC 3.1.3.6
   3'-GMP + H2O -> Guanosine + Phosphate  (periplasm)
   Genes: WP_067899844.1

9. Adenosine deaminase, EC 3.5.4.4
   Adenosine + H+ + H2O -> Inosine + Ammonium  (cytosol)
   Genes: WP_067888723.1 or WP_067902503.1 or WP_083980398.1

10. Purine-nucleoside phosphorylase (Inosine), EC 2.4.2.15
   Inosine + Phosphate <-> Hypoxanthine + Alpha-D-Ribose 1-phosphate  (cytosol)
   Genes: WP_067888713.1

11. Hypoxanthine dehydrogenase, EC 1.17.1.4
   H2O + Hypoxanthine + NAD+ -> H+ + NADH + Xanthine  (cytosol)
   Genes: WP_067885095.1 or WP_067885098.1 or WP_083981287.1

12. Purine-nucleoside phosphorylase (Xanthosine), EC 2.4.2.1
   Phosphate + Xanthosine <-> Alpha-D-Ribose 1-phosphate + Xanthine  (cytosol)
   Genes: WP_067888713.1

13. Purine-nucleoside phosphorylase (Adenosine), EC 2.4.2.1
   Adenosine + Phosphate <-> Adenine + Alpha-D-Ribose 1-phosphate  (cytosol)
   Genes: WP_067888713.1

14. Adenine deaminase, EC 3.5.4.2
   Adenine + H+ + H2O -> Hypoxanthine + Ammonium  (cytosol)
   Genes: WP_083980529.1 or WP_083981665.1

15. Hypoxanthine phosphoribosyltransferase (Hypoxanthine), EC 2.4.2.8
   Hypoxanthine + 5-Phospho-alpha-D-ribose 1-diphosphate -> IMP + Diphosphate  (cytosol)
   Genes: WP_067902366.1

16. Purine-nucleoside phosphorylase (Deoxyinosine), EC 2.4.2.4
   Deoxyinosine + Phosphate <-> 2-Deoxy-D-ribose 1-phosphate + Hypoxanthine  (cytosol)
   Genes: WP_067888713.1

17. Purine-nucleoside phosphorylase (Deoxyadenosine), EC 2.4.2.1
   Deoxyadenosine + Phosphate <-> 2-Deoxy-D-ribose 1-phosphate + Adenine  (cytosol)
   Genes: WP_067888713.1

18. Purine-nucleoside phosphorylase (Deoxyguanosine), EC 2.4.2.4
   Deoxyguanosine + Phosphate <-> 2-Deoxy-D-ribose 1-phosphate + Guanine  (cytosol)
   Genes: WP_067888713.1

19. Thymidine phosphorylase, EC 2.4.2.4
   Phosphate + Thymidine <-> 2-Deoxy-D-ribose 1-phosphate + Thymine  (cytosol)
   Genes: WP_067888794.1

20. Guanine deaminase, EC 3.5.4.3
   Guanine + H+ + H2O -> Ammonium + Xanthine  (cytosol)
   Genes: WP_067893263.1 or WP_067899778.1 or WP_067904357.1

21. Xanthine dehydrogenase, EC 1.17.1.4
   H2O + NAD+ + Xanthine -> H+ + NADH + Urate  (cytosol)
   Genes: WP_067885095.1 or WP_067885098.1 or WP_067904212.1 or WP_083981287.1

22. Guanine phosphoribosyltransferase, EC 2.4.2.8
   Guanine + 5-Phospho-alpha-D-ribose 1-diphosphate -> GMP + Diphosphate  (cytosol)
   Genes: WP_067894400.1 or WP_067902366.1

23. Guanylate kinase (GMP:ATP), EC 2.7.4.8
   ATP + GMP <-> ADP + GDP  (cytosol)
   Genes: WP_067885293.1

24. Purine-nucleoside phosphorylase (Guanosine), EC 2.4.2.15
   Guanosine + Phosphate <-> Guanine + Alpha-D-Ribose 1-phosphate  (cytosol)
   Genes: WP_067888713.1

25. Pyrimidine-nucleoside phosphorylase (uracil), EC 2.4.2.3
   Phosphate + Uridine <-> Alpha-D-Ribose 1-phosphate + Uracil  (cytosol)
   Genes: WP_067893633.1

26. Pyrimidine oxygenase
   H+ + NADH + O2 + Uracil -> NAD+ + Ureidoacrylate peracid  (cytosol)
   Genes: WP_067886672.1 and WP_067899605.1

27. Peroxyureidoacrylate hydrolase, EC 3.5.1.110
   H2O + Ureidoacrylate peracid -> Carbamate + H+ + Peroxyaminoacrylate  (cytosol)
   Genes: WP_067902095.1

28. Carbamate deaminase, EC 4.2.1.104
   Carbamate + 2 H+ -> CO2 + Ammonium  (cytosol)
   Genes: none (spontaneous)

29. Peroxyaminoacrylate reductase
   NADH + Peroxyaminoacrylate -> 3-Aminoacrylate + H2O + NAD+  (cytosol)
   Genes: WP_083980986.1

30. 3-aminoacrylate hydrolase, EC 3.5.1.-
   3-Aminoacrylate + H+ + H2O -> Malonate semialdehyde + Ammonium  (cytosol)
   Genes: WP_067894040.1 or WP_083981021.1 or WP_083981142.1

31. Uracil phosphoribosyltransferase, EC 2.4.2.9
   5-Phospho-alpha-D-ribose 1-diphosphate + Uracil -> Diphosphate + UMP  (cytosol)
   Genes: WP_067885036.1 or WP_067894275.1

32. 5'-nucleotidase (UMP), EC 3.1.3.5
   H2O + UMP -> Phosphate + Uridine  (cytosol)
   Genes: WP_067905348.1

33. UMP kinase, EC 2.7.4.4
   ATP + UMP <-> ADP + UDP  (cytosol)
   Genes: WP_067883984.1 or WP_067885500.1 or WP_067889779.1

34. Adenine phosphoribosyltransferase, EC 2.4.2.8
   Adenine + 5-Phospho-alpha-D-ribose 1-diphosphate -> AMP + Diphosphate  (cytosol)
   Genes: WP_067894400.1

35. Adenylate kinase, EC 2.7.4.3
   AMP + ATP <-> 2 ADP  (cytosol)
   Genes: WP_067886057.1 or WP_067889203.1

36. Adentylate kinase (GTP), EC 2.7.4.4
   AMP + GTP <-> ADP + GDP  (cytosol)
   Genes: WP_067889203.1

37. Adenylate cyclase, EC 4.6.1.1
   ATP -> CAMP + Diphosphate  (cytosol)
   Genes: WP_067888609.1 or WP_067905231.1 or (WP_067887263.1 and WP_083981388.1)

38. 3',5'-cyclic-nucleotide phosphodiesterase, EC 3.1.4.53
   CAMP + H2O -> AMP + H+  (cytosol)
   Genes: WP_067889194.1

39. Adenosine kinase, EC 2.7.1.74
   Adenosine + ATP -> ADP + AMP + H+  (cytosol)
   Genes: WP_067885269.1 or WP_067889203.1

40. ADPribose diphosphatase, EC 3.6.1.13
   ADPribose + H2O -> AMP + 2 H+ + Alpha-D-Ribose 5-phosphate  (cytosol)
   Genes: WP_067884715.1 or WP_067885489.1 or WP_067890632.1 or WP_067891208.1 or WP_067892492.1 or WP_067892767.1 or WP_067892982.1 or WP_067904360.1

41. AMP nucleosidase, EC 3.2.2.4
   AMP + H2O -> Adenine + Alpha-D-Ribose 5-phosphate  (cytosol)
   Genes: WP_067900340.1

42. Ap4A synthetase, EC 2.7.7
   2 ATP + H+ -> P1,P4-Bis(5'-adenosyl) tetraphosphate + Diphosphate  (cytosol)
   Genes: WP_083981507.1

43. Ap4A hydrolase, EC 3.6.1.41
   P1,P4-Bis(5'-adenosyl) tetraphosphate + H2O -> 2 ADP + 2 H+  (cytosol)
   Genes: WP_067893136.1 or WP_067894117.1

44. ATP amine hydrolysis (spontaneous), EC 3.5.4.18
   ATP + H+ + H2O -> ITP + Ammonium  (cytosol)
   Genes: none (spontaneous)

45. Adentylate kinase (ITP)
   AMP + ITP <-> ADP + IDP  (cytosol)
   Genes: WP_067889203.1

46. Nucleoside-triphosphatase (ITP), EC 3.6.1.5
   H2O + ITP -> H+ + IDP + Phosphate  (cytosol)
   Genes: WP_067901857.1

47. Nucleoside triphosphate pyrophosphorylase (itp), EC 3.6.1.8
   H2O + ITP -> H+ + IMP + Diphosphate  (cytosol)
   Genes: WP_067903046.1

48. Cytosine deaminase, EC 3.5.4.1
   Cytosine + H+ + H2O -> Ammonium + Uracil  (cytosol)
   Genes: WP_067893623.1 or WP_067894298.1

49. Cytidine deaminase, EC 3.5.4.5
   Cytidine + H+ + H2O -> Ammonium + Uridine  (cytosol)
   Genes: WP_067888797.1

50. Cytidylate kinase (CMP), EC 2.7.4.25
   ATP + CMP <-> ADP + CDP  (cytosol)
   Genes: WP_067885500.1 or WP_067889779.1

51. Nucleoside-diphosphate kinase (ATP:CDP), EC 2.7.4.6
   ATP + CDP <-> ADP + CTP  (cytosol)
   Genes: WP_067903927.1

52. Nucleoside-triphosphatase (CTP), EC 3.6.1.5
   CTP + H2O -> CDP + H+ + Phosphate  (cytosol)
   Genes: WP_067901857.1

53. Ribonucleoside-diphosphate reductase (CDP), EC 1.17.4.1
   CDP + Reduced thioredoxin -> DCDP + H2O + Oxidized thioredoxin  (cytosol)
   Genes: WP_067891943.1 or WP_067897854.1 or WP_067901148.1 or (WP_067892475.1 and WP_067892654.1)

54. Cytidylate kinase (dCMP), EC 2.7.4.25
   ATP + DCMP <-> ADP + DCDP  (cytosol)
   Genes: WP_067885500.1 or WP_067889779.1

55. Nucleoside-diphosphate kinase (ATP:dCDP), EC 2.7.4.6
   ATP + DCDP <-> ADP + DCTP  (cytosol)
   Genes: WP_067903927.1

56. DCTP deaminase, EC 3.5.4.13
   DCTP + H+ + H2O -> DUTP + Ammonium  (cytosol)
   Genes: WP_067892601.1

57. DUTP diphosphatase, EC 3.6.1.23
   DUTP + H2O -> DUMP + H+ + Diphosphate  (cytosol)
   Genes: WP_067893097.1

58. 5'-nucleotidase (dUMP), EC 3.1.3.89
   DUMP + H2O -> Deoxyuridine + Phosphate  (cytosol)
   Genes: WP_067905348.1

59. Deoxyuridine kinase (ATP:Deoxyuridine), EC 2.7.1.21
   ATP + Deoxyuridine -> ADP + DUMP + H+  (cytosol)

60. Thymidylate synthase, EC 2.1.1.45
   DUMP + 5,10-Methylenetetrahydrofolate -> 7,8-Dihydrofolate + DTMP  (cytosol)
   Genes: WP_067886033.1 or WP_067886274.1

61. DTMP kinase, EC 2.7.4.9
   ATP + DTMP <-> ADP + DTDP  (cytosol)
   Genes: WP_067889289.1 or WP_067895598.1

62. Nucleoside-diphosphate kinase (ATP:dTDP), EC 2.7.4.6
   ATP + DTDP <-> ADP + DTTP  (cytosol)
   Genes: WP_067903927.1

63. Nucleoside triphosphate pyrophosphorylase (dttp), EC 3.6.1.19
   DTTP + H2O -> DTMP + H+ + Diphosphate  (cytosol)
   Genes: WP_067896510.1

64. 5'-nucleotidase (dTMP), EC 3.1.3.89
   DTMP + H2O -> Phosphate + Thymidine  (cytosol)
   Genes: WP_067905348.1

65. Thymidine kinase (ATP:thymidine), EC 2.7.1.21
   ATP + Thymidine -> ADP + DTMP + H+  (cytosol)

66. Uridylate kinase (dUMP), EC 2.7.4.9
   ATP + DUMP <-> ADP + DUDP  (cytosol)
   Genes: WP_067889779.1

67. Nucleoside-diphosphate kinase (ATP:dUDP), EC 2.7.4.6
   ATP + DUDP <-> ADP + DUTP  (cytosol)
   Genes: WP_067903927.1

68. Nucleoside triphosphate pyrophosphorylase (dctp), EC 3.6.1.65
   DCTP + H2O -> DCMP + H+ + Diphosphate  (cytosol)
   Genes: WP_067896510.1 or WP_067904360.1

69. Nucleoside triphosphate pyrophosphorylase (ctp), EC 3.6.1.8
   CTP + H2O -> CMP + H+ + Diphosphate  (cytosol)
   Genes: WP_067896510.1 or WP_067904360.1

70. Ribonucleoside-triphosphate reductase (CTP) (flavodoxin)
   CTP + Flavodoxin (reduced) - obsolete -> DCTP + H2O + Flavodoxin (oxidized) - obsolete  (cytosol)

71. Deoxyadenosine deaminase, EC 3.5.4.4
   Deoxyadenosine + H+ + H2O -> Deoxyinosine + Ammonium  (cytosol)
   Genes: WP_067902503.1 or WP_083980398.1

72. Diguanylate cyclase
   2 GTP -> 2 Diphosphate + Cyclic diguanosine monophosphate  (cytosol)
   Genes: WP_067883785.1 or WP_067890339.1 or WP_067890341.1 or WP_067891397.1 or WP_067896998.1 or WP_067901600.1 or WP_067905413.1

73. GTP diphosphohydrolase, EC 3.6.1.5
   GTP + 2 H2O -> GMP + 2 H+ + 2 Phosphate  (cytosol)
   Genes: WP_067894642.1

74. GTP amine hydrolysis (spontaneous)
   GTP + H+ + H2O -> Ammonium + XTP  (cytosol)
   Genes: none (spontaneous)

75. Nucleoside triphosphate pyrophosphorylase (xtp), EC 3.6.1.66
   H2O + XTP -> H+ + Diphosphate + Xanthosine 5'-phosphate  (cytosol)
   Genes: WP_067903046.1

76. Guanylate cyclase, EC 4.6.1.2
   GTP -> 3',5'-Cyclic GMP + Diphosphate  (cytosol)
   Genes: WP_067905231.1

77. 3',5'-cyclic-nucleotide phosphodiesterase, EC 3.1.4.35
   3',5'-Cyclic GMP + H2O -> GMP + H+  (cytosol)
   Genes: WP_067889194.1

78. Linear diguanylate phosphodiesterase
   H2O + 5-Phosphoguanylyl(3->5)guanosine -> 2 GMP + H+  (cytosol)

79. Nucleoside-diphosphate kinase (ATP:GDP), EC 2.7.4.6
   ATP + GDP <-> ADP + GTP  (cytosol)
   Genes: WP_067903927.1

80. Nucleoside-diphosphate kinase (ATP:UDP), EC 2.7.4.6
   ATP + UDP <-> ADP + UTP  (cytosol)
   Genes: WP_067903927.1

81. Nucleoside triphosphate pyrophosphorylase (utp), EC 3.6.1.8
   H2O + UTP -> H+ + Diphosphate + UMP  (cytosol)
   Genes: WP_067896510.1

82. Nicotinate-nucleotide adenylyltransferase, EC 2.7.7.18
   ATP + H+ + Nicotinate D-ribonucleotide <-> Deamino-NAD+ + Diphosphate  (cytosol)
   Genes: WP_067905561.1

83. 5'-nucleotidase (XMP), EC 3.1.3.5
   H2O + Xanthosine 5'-phosphate -> Phosphate + Xanthosine  (periplasm)
   Genes: WP_067900106.1

84. 5'-nucleotidase (IMP), EC 3.1.3.5
   H2O + IMP -> Inosine + Phosphate  (periplasm)
   Genes: WP_067900106.1

85. 5'-nucleotidase (UMP), EC 3.1.3.5
   H2O + UMP -> Phosphate + Uridine  (periplasm)
   Genes: WP_067900106.1

86. 5'-nucleotidase (dCMP), EC 3.1.3.89
   DCMP + H2O -> Deoxycytidine + Phosphate  (periplasm)
   Genes: WP_067900106.1

87. 5'-nucleotidase (CMP), EC 3.1.3.91
   CMP + H2O -> Cytidine + Phosphate  (periplasm)
   Genes: WP_067900106.1

88. 5'-nucleotidase (dTMP), EC 3.1.3.89
   DTMP + H2O -> Phosphate + Thymidine  (periplasm)
   Genes: WP_067900106.1

89. 5'-nucleotidase (dAMP), EC 3.1.3.89
   DAMP + H2O -> Deoxyadenosine + Phosphate  (periplasm)
   Genes: WP_067900106.1

90. 5'-nucleotidase (AMP), EC 3.1.3.5
   AMP + H2O -> Adenosine + Phosphate  (periplasm)
   Genes: WP_067900106.1

91. 5'-nucleotidase (dGMP), EC 3.1.3.89
   DGMP + H2O -> Deoxyguanosine + Phosphate  (periplasm)
   Genes: WP_067900106.1

92. 5'-nucleotidase (GMP), EC 3.1.3.5
   GMP + H2O -> Guanosine + Phosphate  (periplasm)
   Genes: WP_067900106.1

93. Nucleoside-triphosphatase (GTP), EC 3.6.5.6
   GTP + H2O -> GDP + H+ + Phosphate  (cytosol)
   Genes: WP_067901857.1

94. Nucleoside triphosphate pyrophosphorylase (gtp), EC 3.6.1.8
   GTP + H2O -> GMP + H+ + Diphosphate  (cytosol)
   Genes: WP_067896510.1

95. Nucleoside triphosphate pyrophosphorylase (atp), EC 3.6.1.8
   ATP + H2O -> AMP + H+ + Diphosphate  (cytosol)
   Genes: WP_067896510.1

96. Nucleoside triphosphate tripolyhydrolase
   GTP + H2O -> Guanosine + Inorganic triphosphate  (cytosol)
   Genes: WP_067884592.1

97. Ribonucleoside-diphosphate reductase (ADP), EC 1.17.4.1
   ADP + Reduced thioredoxin -> DADP + H2O + Oxidized thioredoxin  (cytosol)
   Genes: WP_067891943.1 or WP_067897854.1 or WP_067901148.1 or (WP_067892475.1 and WP_067892654.1)

98. Deoxyadenylate kinase, EC 2.7.4.3
   ATP + DAMP <-> ADP + DADP  (cytosol)
   Genes: WP_067889203.1 or WP_083981697.1

99. Nucleoside-diphosphate kinase (ATP:dADP), EC 2.7.4.6
   ATP + DADP <-> ADP + DATP  (cytosol)
   Genes: WP_067903927.1

100. Nucleoside triphosphate pyrophosphorylase (datp), EC 3.6.1.19
   DATP + H2O -> DAMP + H+ + Diphosphate  (cytosol)
   Genes: WP_067896510.1

101. Ribonucleoside-diphosphate reductase (GDP), EC 1.17.4.1
   GDP + Reduced thioredoxin -> DGDP + H2O + Oxidized thioredoxin  (cytosol)
   Genes: WP_067891943.1 or WP_067897854.1 or WP_067901148.1 or (WP_067892475.1 and WP_067892654.1)

102. Deoxyguanylate kinase (dGMP:ATP), EC 2.7.4.8
   ATP + DGMP <-> ADP + DGDP  (cytosol)
   Genes: WP_067885293.1

103. Nucleoside-diphosphate kinase (ATP:dGDP), EC 2.7.4.6
   ATP + DGDP <-> ADP + DGTP  (cytosol)
   Genes: WP_067903927.1

104. Nucleoside triphosphate pyrophosphorylase (dgtp), EC 3.6.1.19
   DGTP + H2O -> DGMP + H+ + Diphosphate  (cytosol)
   Genes: WP_067896510.1

105. Nucleoside triphosphate tripolyhydrolase, EC 3.1.5.1
   DGTP + H2O -> Deoxyguanosine + Inorganic triphosphate  (cytosol)
   Genes: WP_067884592.1

106. Ribonucleoside-diphosphate reductase (UDP), EC 1.17.4.1
   Reduced thioredoxin + UDP -> DUDP + H2O + Oxidized thioredoxin  (cytosol)
   Genes: WP_067891943.1 or WP_067897854.1 or WP_067901148.1 or (WP_067892475.1 and WP_067892654.1)

Subsystem: Nucleotide Salvage Pathway